Organism: Myroides indicus. Proteins placed by automatic annotation (unreviewed entries).

Member: thymidylate synthase (EC 2.1.1.45). Genes: thyA (C8P70_10525, A0A4R7F1K6)
  dUMP + (6R)-5,10-methylene-5,6,7,8-tetrahydrofolate = 7,8-dihydrofolate + dTMP [RHEA:12104]

Pathway: dTTP biosynthesis (pyrimidine metabolism) in Myroides indicus.
